Organism: Micromonospora arborensis. Proteins placed by automatic annotation (unreviewed entries).

Other members. Genes: lspA (C7C45_13910, A0A318NJ61)

Pathway: lipoprotein biosynthesis (signal peptide cleavage) (protein modification) in Micromonospora arborensis.
